Organism: Plasmopara halstedii. Proteins placed by automatic annotation (unreviewed entries).

Sub-pathway: L-kynurenine from L-tryptophan
Step 2 of 2: arylformamidase (EC 3.5.1.9). Genes: A0A0P1A615
  N-formyl-L-kynurenine + H2O = L-kynurenine + formate + H(+) [RHEA:13009]

Pathway: L-tryptophan degradation via kynurenine pathway (amino-acid degradation) in Plasmopara halstedii.
